RNA biosynthesis > RNA polymerase III-dependent transcription
Durio zibethinus, MapMan bin assignment (PLAZA 5.0)

Identifier: 15.4
Parent bin: RNA biosynthesis
Child terms with annotated genes: RNA biosynthesis > RNA polymerase III-dependent transcription > TATA-box-binding protein (TBP) (8); RNA biosynthesis > RNA polymerase III-dependent transcription > transcription factor (TFIIIa) (1); RNA biosynthesis > RNA polymerase III-dependent transcription > TFIIIb transcription factor complex (2); RNA biosynthesis > RNA polymerase III-dependent transcription > TFIIIc transcription factor complex (5); RNA biosynthesis > RNA polymerase III-dependent transcription > TFIIIe transcription factor complex (3); RNA biosynthesis > RNA polymerase III-dependent transcription > TFIIIf transcription factor heterodimer (4); RNA biosynthesis > RNA polymerase III-dependent transcription > regulatory protein (MAF1) (2)

RNA biosynthesis > RNA polymerase III-dependent transcription > TATA-box-binding protein (TBP) (8):
- Duzib128G0762
- Duzib160G0419
- Duzib106G0138
- Duzib106G0023
- Duzib177G0568
- Duzib106G0576
- Duzib106G1867
- Duzib177G0320

RNA biosynthesis > RNA polymerase III-dependent transcription > transcription factor (TFIIIa) (1):
Duzib235G1283

RNA biosynthesis > RNA polymerase III-dependent transcription > TFIIIb transcription factor complex (2):
Duzib187G1144 Duzib128G1433

RNA biosynthesis > RNA polymerase III-dependent transcription > TFIIIc transcription factor complex (5):
Duzib192G0334 Duzib235G0325 Duzib084G0124 Duzib170G0676 Duzib235G1299

RNA biosynthesis > RNA polymerase III-dependent transcription > TFIIIe transcription factor complex (3):
- Duzib235G0563
- Duzib160G0900
- Duzib205G1877

RNA biosynthesis > RNA polymerase III-dependent transcription > TFIIIf transcription factor heterodimer (4):
- Duzib150G1196
- Duzib168G0017
- Duzib205G1237
- Duzib264G0994

RNA biosynthesis > RNA polymerase III-dependent transcription > regulatory protein (MAF1) (2):
Duzib138G1958 Duzib133G0650
